Pathway: Arginine biosynthesis - Gadus morhua (Atlantic cod)
KEGG pathway gmh00220
Organism: Gadus morhua (Atlantic cod) (Eukaryotes > Animals > Fishes > other Teleostei)
Derived from the reference map by orthology, which does not show that the pathway is active here.
Class: Metabolism > Amino acid metabolism

## Urea cycle (module M00029, complete in this genome)
(1) Ammonia => Carbamoyl phosphate. 2 ATP + Ammonia + CO2 + H2O <=> 2 ADP + Orthophosphate + Carbamoyl phosphate (R00149, EC 6.3.4.16). Catalysed by carbamoyl-phosphate synthase (ammonia): cps1 (115533599).
(2) Carbamoyl phosphate + L-Ornithine => L-Citrulline. Carbamoyl phosphate + L-Ornithine <=> Orthophosphate + L-Citrulline (R01398, EC 2.1.3.3). Catalysed by ornithine carbamoyltransferase: otc (115533606).
(3) L-Citrulline + L-Aspartate => N-(L-Arginino)succinate. ATP + L-Citrulline + L-Aspartate <=> AMP + Diphosphate + N-(L-Arginino)succinate (R01954, EC 6.3.4.5). Catalysed by argininosuccinate synthase: ass1 (115542571).
(4) N-(L-Arginino)succinate => L-Arginine + Fumarate. N-(L-Arginino)succinate <=> Fumarate + L-Arginine (R01086, EC 4.3.2.1). Catalysed by argininosuccinate lyase: asl (115546869).
(5) L-Arginine => L-Ornithine + Urea. L-Arginine + H2O <=> L-Ornithine + Urea (R00551, EC 3.5.3.1). Catalysed by arginase: arg1 (115530761), arg2 (115544078).

## Ornithine-ammonia cycle (module M00978, partly present)
(1) Ammonia => L-Glutamine. ATP + L-Glutamate + Ammonia <=> ADP + Orthophosphate + L-Glutamine (R00253, EC 6.3.1.2). Catalysed by glutamine synthetase: glulb (115556046).
(2) L-Glutamine => Carbamoyl phosphate. 2 ATP + L-Glutamine + HCO3- + H2O <=> 2 ADP + Orthophosphate + L-Glutamate + Carbamoyl phosphate (R00575, EC 6.3.5.5). Catalysed by carbamoyl-phosphate synthase / aspartate carbamoyltransferase / dihydroorotase: cad (115534374).
(3) Carbamoyl phosphate => L-Citrulline. Reaction R01398 (otc), as in step 2 of module M00029.
(4) L-Citrulline => N-(L-Arginino)succinate. Reaction R01954 (ass1), as in step 3 of module M00029.
(5) N-(L-Arginino)succinate => L-Arginine. Reaction R01086 (asl), as in step 4 of module M00029.
(6) L-Arginine => CO2 + Ammonia. Reaction R13308. No gene is listed for this step.

## Further reactions
  L-Glutamate => N-Acetyl-L-glutamate. Acetyl-CoA + L-Glutamate <=> CoA + N-Acetyl-L-glutamate (R00259, EC 2.3.1.1). Catalysed by N-acetylglutamate synthase: nags (115531514).
  N-Acetylornithine => L-Ornithine. N-Acetylornithine + H2O <=> Acetate + L-Ornithine (R00669, EC 3.5.1.14). Catalysed by aminoacylase: acy1 (115539146).
  L-Arginine <=> L-Citrulline. 2 L-Arginine + 4 Oxygen + 3 NADPH + 3 H+ <=> 2 Nitric oxide + 2 L-Citrulline + 3 NADP+ + 4 H2O (R00557, EC 1.14.13.39). Catalysed by nitric-oxide synthase, brain: nos1 (115544942).
  L-Glutamine => Ammonia. L-Glutamine + H2O <=> L-Glutamate + Ammonia (R00256, EC 3.5.1.2, 6.3.5.5). Catalysed by glutaminase: 115533225, 115546147; carbamoyl-phosphate synthase / aspartate carbamoyltransferase / dihydroorotase: cad.
  2-Oxoglutarate => L-Glutamate. L-Aspartate + 2-Oxoglutarate <=> Oxaloacetate + L-Glutamate (R00355, EC 2.6.1.1). Catalysed by aspartate aminotransferase, cytoplasmic: 115540604, got1l1 (115545654), got1 (115560085); aspartate aminotransferase, mitochondrial: got2b (115558303).

## Modules complete in this genome
  Urea cycle (M00029)
  Arginine biosynthesis, ornithine => arginine (M00844)
